iron reduction and absorption

Organism: Spirodela polyrhiza
Source: SpirodelaCyc enzyme list, placed on PMN pathways by enzyme name (computationally predicted pathway/genome database)

Reaction steps:
1. 2 siderophore-bound Fe(III) + NADH => 2 siderophore-bound Fe(II) + NAD+ + H+ (EC 1.16.1.7; FERRIC-CHELATE-REDUCTASE-RXN)
   enzyme: ferric-chelate reductase (NADH), encoded by SPIPO4G0082100, SPIPO0G0151200, SPIPO4G0082000, SPIPO0G0142800, SPIPO4G0081900, SPIPO5G0047300, SPIPO5G0047400, SPIPO4G0081800, SPIPO13G0036000, SPIPO21G0042300, SPIPO30G0000600, SPIPO30G0000700
2. a siderophore-bound Fe(II) + H+ => a siderophore + Fe2+ (RXN-14960; spontaneous)
3. 2 Fe2+ [out] => 2 Fe2+ [in] (TRANS-RXN-171; location: extracellular space to cytosol)
   enzyme: iron regulated transporter, encoded by SPIPO0G0040200

Genes (13): SPIPO4G0082100, SPIPO0G0151200, SPIPO4G0082000, SPIPO0G0142800, SPIPO4G0081900, SPIPO5G0047300, SPIPO5G0047400, SPIPO4G0081800, SPIPO13G0036000, SPIPO21G0042300, SPIPO30G0000600, SPIPO30G0000700, SPIPO0G0040200

Identifier: PWY-5934
Synonyms: Fe(III)-reduction; Fe(II) transport; Fe(III)-chelation and Fe(II) transport; strategy I iron uptake
Pathway class: Iron Metabolism
Evidence in the reference record: experimental
References: PMID 10067892, 11389759, 12084823

Summary (from the reference record of this pathway):
Iron deficiency effects all aspects of plant development especially photosynthesis, respiration, and growth processes. Though abundant in soil iron is frequently in an insoluble form and consequently plants have evolved several tightly regulated strategies to absorb this vital micronutrient. Chelation of Fe3+ by secreted molecules from the plant roots is one such strategy [PMID 17449639]. Under low Fe conditions an iron chelate reductase is induced wich reduce the Fe3+ to Fe2+. This is then taken into the plant by Fe-regulated transporters in the roots, this mechanism is wide spread in non graminaceous plants.
